One subsystem of 16bestgem Saccharina latissima FEMALE, a genome-scale metabolic model of Saccharina latissima: 3 reactions and 5 genes.

1. RXN-11409
   GTP + 2 hydroxyl radical -> 8-oxo-GTP + H2O  (cytosol)

2. RXN-11410
   dGTP + 2 hydroxyl radical -> 8-oxo-dGTP + H2O  (cytosol)

3. 8-oxo-dGTP diphosphohydrolase
   8-oxo-dGTP + H2O -> H+ + 8-oxo-dGMP + diphosphate  (cytosol)
   Genes: (S_latissima_F_contig249_7798_1) or (S_latissima_F_contig1253_1925_1) or (S_latissima_F_contig1585_4005_1) or (S_latissima_F_contig3130_9576_1) or (S_latissima_F_contig1126_1052_1)

Genes: S_latissima_F_contig249_7798_1, S_latissima_F_contig1253_1925_1, S_latissima_F_contig1585_4005_1, S_latissima_F_contig3130_9576_1, S_latissima_F_contig1126_1052_1

Subsystem: 8-oxo-(d)GTP detoxification I